Pathway: Purine metabolism - Pseudopedobacter saltans
KEGG pathway psn00230
Organism: Pseudopedobacter saltans (Prokaryotes > Bacteria > Bacteroidota > Pseudopedobacter)
The steps and any description are KEGG's general ones. This genome's genes are matched to them by orthology.
Class: Metabolism > Nucleotide metabolism

## De novo purine biosynthesis, PRPP + glutamine => IMP (module M00048, complete in this genome)
1. 5-Phospho-alpha-D-ribose 1-diphosphate + L-Glutamine => 5-Phosphoribosylamine. 5-Phosphoribosylamine + Diphosphate + L-Glutamate <=> L-Glutamine + 5-Phospho-alpha-D-ribose 1-diphosphate + H2O (R01072, EC 2.4.2.14). Catalysed by amidophosphoribosyltransferase: Pedsa_1942.
2. 5-Phosphoribosylamine => 5'-Phosphoribosylglycinamide. ATP + 5-Phosphoribosylamine + Glycine <=> ADP + Orthophosphate + 5'-Phosphoribosylglycinamide (R04144, EC 6.3.4.13). Catalysed by phosphoribosylamine---glycine ligase: Pedsa_3557.
3. 5'-Phosphoribosylglycinamide => 5'-Phosphoribosyl-N-formylglycinamide. 10-Formyltetrahydrofolate + 5'-Phosphoribosylglycinamide <=> Tetrahydrofolate + 5'-Phosphoribosyl-N-formylglycinamide (R04325, EC 2.1.2.2). Catalysed by phosphoribosylglycinamide formyltransferase 1: Pedsa_2160.
4. 5'-Phosphoribosyl-N-formylglycinamide => 2-(Formamido)-N1-(5'-phosphoribosyl)acetamidine. ATP + 5'-Phosphoribosyl-N-formylglycinamide + L-Glutamine + H2O <=> ADP + Orthophosphate + 2-(Formamido)-N1-(5'-phosphoribosyl)acetamidine + L-Glutamate (R04463, EC 6.3.5.3). Catalysed by phosphoribosylformylglycinamidine synthase: Pedsa_1305.
5. 2-(Formamido)-N1-(5'-phosphoribosyl)acetamidine => Aminoimidazole ribotide. ATP + 2-(Formamido)-N1-(5'-phosphoribosyl)acetamidine <=> ADP + Orthophosphate + Aminoimidazole ribotide (R04208, EC 6.3.3.1). Catalysed by phosphoribosylformylglycinamidine cyclo-ligase: Pedsa_1221.
6. Aminoimidazole ribotide => 5-Carboxyamino-1-(5-phospho-D-ribosyl)imidazole. ATP + Aminoimidazole ribotide + HCO3- <=> ADP + Orthophosphate + 5-Carboxyamino-1-(5-phospho-D-ribosyl)imidazole (R07404, EC 6.3.4.18). Catalysed by 5-(carboxyamino)imidazole ribonucleotide synthase: Pedsa_1345.
7. 5-Carboxyamino-1-(5-phospho-D-ribosyl)imidazole <=> 1-(5-Phospho-D-ribosyl)-5-amino-4-imidazolecarboxylate (R07405, EC 5.4.99.18). Catalysed by 5-(carboxyamino)imidazole ribonucleotide mutase: Pedsa_1346.
8. 1-(5-Phospho-D-ribosyl)-5-amino-4-imidazolecarboxylate <=> 1-(5'-Phosphoribosyl)-5-amino-4-(N-succinocarboxamide)-imidazole. ATP + 1-(5-Phospho-D-ribosyl)-5-amino-4-imidazolecarboxylate + L-Aspartate <=> ADP + Orthophosphate + 1-(5'-Phosphoribosyl)-5-amino-4-(N-succinocarboxamide)-imidazole (R04591, EC 6.3.2.6). Catalysed by phosphoribosylaminoimidazole-succinocarboxamide synthase: Pedsa_0600, Pedsa_1133.
9. 1-(5'-Phosphoribosyl)-5-amino-4-(N-succinocarboxamide)-imidazole <=> 1-(5'-Phosphoribosyl)-5-amino-4-imidazolecarboxamide. 1-(5'-Phosphoribosyl)-5-amino-4-(N-succinocarboxamide)-imidazole <=> Fumarate + 1-(5'-Phosphoribosyl)-5-amino-4-imidazolecarboxamide (R04559, EC 4.3.2.2). Catalysed by adenylosuccinate lyase: Pedsa_1738.
10. 1-(5'-Phosphoribosyl)-5-amino-4-imidazolecarboxamide => 1-(5'-Phosphoribosyl)-5-formamido-4-imidazolecarboxamide. 10-Formyltetrahydrofolate + 1-(5'-Phosphoribosyl)-5-amino-4-imidazolecarboxamide <=> Tetrahydrofolate + 1-(5'-Phosphoribosyl)-5-formamido-4-imidazolecarboxamide (R04560, EC 2.1.2.3). Catalysed by phosphoribosylaminoimidazolecarboxamide formyltransferase / IMP cyclohydrolase: Pedsa_0048.
11. 1-(5'-Phosphoribosyl)-5-formamido-4-imidazolecarboxamide <=> IMP. IMP + H2O <=> 1-(5'-Phosphoribosyl)-5-formamido-4-imidazolecarboxamide (R01127, EC 3.5.4.10). Catalysed by phosphoribosylaminoimidazolecarboxamide formyltransferase / IMP cyclohydrolase: Pedsa_0048.

## Guanine ribonucleotide biosynthesis, IMP => GDP,GTP (module M00050, complete in this genome)
1. IMP => Xanthosine 5'-phosphate. IMP + NAD+ + H2O <=> Xanthosine 5'-phosphate + NADH + H+ (R01130, EC 1.1.1.205). Catalysed by IMP dehydrogenase: Pedsa_1136.
2. Xanthosine 5'-phosphate => GMP. ATP + Xanthosine 5'-phosphate + Ammonia <=> AMP + Diphosphate + GMP (R01230, EC 6.3.5.2). Catalysed by GMP synthase (glutamine-hydrolysing): Pedsa_1938. Alternatively: ATP + Xanthosine 5'-phosphate + L-Glutamine + H2O <=> AMP + Diphosphate + GMP + L-Glutamate (R01231, EC 6.3.5.2). Catalysed by GMP synthase (glutamine-hydrolysing): Pedsa_1938.
3. GMP <=> GDP. ATP + GMP <=> ADP + GDP (R00332, EC 2.7.4.8). Catalysed by guanylate kinase: Pedsa_2744.
4. GDP <=> GTP. ATP + GDP <=> ADP + GTP (R00330, EC 2.7.4.6). Catalysed by nucleoside-diphosphate kinase: Pedsa_3605.

## Adenine ribonucleotide biosynthesis, IMP => ADP,ATP (module M00049, complete in this genome)
1. IMP => N6-(1,2-Dicarboxyethyl)-AMP. GTP + IMP + L-Aspartate <=> GDP + Orthophosphate + N6-(1,2-Dicarboxyethyl)-AMP (R01135, EC 6.3.4.4). Catalysed by adenylosuccinate synthase: Pedsa_2023.
2. N6-(1,2-Dicarboxyethyl)-AMP => AMP. N6-(1,2-Dicarboxyethyl)-AMP <=> Fumarate + AMP (R01083, EC 4.3.2.2). Catalysed by adenylosuccinate lyase: Pedsa_1738.
3. AMP <=> ADP. ATP + AMP <=> 2 ADP (R00127, EC 2.7.4.3). Catalysed by adenylate kinase: Pedsa_2338.
4. ADP <=> ATP. ATP + NDP <=> ADP + Nucleoside triphosphate (R00331, EC 2.7.4.6). Catalysed by nucleoside-diphosphate kinase: Pedsa_3605.

## Deoxyribonucleotide biosynthesis, ADP/GDP/CDP/UDP => dATP/dGTP/dCTP/dUTP (module M00053, complete in this genome)
1. ADP => dADP. dADP + Thioredoxin disulfide + H2O <=> Thioredoxin + ADP (R02017, EC 1.17.4.1). Catalysed by ribonucleoside-diphosphate reductase alpha chain: Pedsa_1250, Pedsa_1494; ribonucleoside-diphosphate reductase beta chain: Pedsa_1249.
2. dADP <=> dATP. ATP + dADP <=> ADP + dATP (R01137, EC 2.7.4.6). Catalysed by nucleoside-diphosphate kinase: Pedsa_3605.
3. New starting compound: GDP => dGDP. dGDP + Thioredoxin disulfide + H2O <=> GDP + Thioredoxin (R02019, EC 1.17.4.1). Catalysed by ribonucleoside-diphosphate reductase alpha chain: Pedsa_1250, Pedsa_1494; ribonucleoside-diphosphate reductase beta chain: Pedsa_1249.
4. dGDP <=> dGTP. ATP + dGDP <=> ADP + dGTP (R01857, EC 2.7.4.6). Catalysed by nucleoside-diphosphate kinase: Pedsa_3605.
5. New starting compound: CDP => dCDP. dCDP + Thioredoxin disulfide + H2O <=> Thioredoxin + CDP (R02024, EC 1.17.4.1). Catalysed by ribonucleoside-diphosphate reductase alpha chain: Pedsa_1250, Pedsa_1494; ribonucleoside-diphosphate reductase beta chain: Pedsa_1249.
6. dCDP => dCTP. ATP + dCDP <=> ADP + dCTP (R02326, EC 2.7.4.6). Catalysed by nucleoside-diphosphate kinase: Pedsa_3605.
7. New starting compound: UDP => dUDP. dUDP + Thioredoxin disulfide + H2O <=> Thioredoxin + UDP (R02018, EC 1.17.4.1). Catalysed by ribonucleoside-diphosphate reductase alpha chain: Pedsa_1250, Pedsa_1494; ribonucleoside-diphosphate reductase beta chain: Pedsa_1249.
8. dUDP => dUTP. ATP + dUDP <=> ADP + dUTP (R02331, EC 2.7.4.6). Catalysed by nucleoside-diphosphate kinase: Pedsa_3605.

## Guanine ribonucleotide degradation, GMP => Urate (module M00959, partly present)
1. GMP => Guanosine. GMP + H2O <=> Guanosine + Orthophosphate (R01227, EC 3.1.3.5). Catalysed by 5'/3'-nucleotidase: 5'-nucleotidase (Pedsa_3665), Pedsa_0276.
2. Guanosine <=> Guanine. Guanosine + Orthophosphate <=> Guanine + alpha-D-Ribose 1-phosphate (R02147, EC 2.4.2.1). Catalysed by purine-nucleoside phosphorylase: Pedsa_1335.
3. Guanine => Xanthine. Guanine + H2O <=> Xanthine + Ammonia (R01676, EC 3.5.4.3). Catalysed by guanine deaminase: Pedsa_2254.
4. Xanthine => Urate. Reaction R02103 or R02107. No gene is listed for this step.

## Further reactions
- IMP => Inosine. IMP + H2O <=> Inosine + Orthophosphate (R01126, EC 3.1.3.5). Catalysed by 5'/3'-nucleotidase: 5'-nucleotidase, Pedsa_0276.
- AMP => Adenosine. AMP + H2O <=> Adenosine + Orthophosphate (R00183, EC 3.1.3.5). Catalysed by 5'/3'-nucleotidase: 5'-nucleotidase, Pedsa_0276.
- Inosine <=> Hypoxanthine. Inosine + Orthophosphate <=> Hypoxanthine + alpha-D-Ribose 1-phosphate (R01863, EC 2.4.2.1). Catalysed by purine-nucleoside phosphorylase: Pedsa_1335.
- 5-Hydroxyisourate => 5-Hydroxy-2-oxo-4-ureido-2,5-dihydro-1H-imidazole-5-carboxylate. 5-Hydroxyisourate + H2O <=> 5-Hydroxy-2-oxo-4-ureido-2,5-dihydro-1H-imidazole-5-carboxylate (R06601, EC 3.5.2.17). Catalysed by 5-hydroxyisourate hydrolase: Pedsa_2216.
- D-Ribose 5-phosphate => 5-Phospho-alpha-D-ribose 1-diphosphate. ATP + D-Ribose 5-phosphate <=> AMP + 5-Phospho-alpha-D-ribose 1-diphosphate (R01049, EC 2.7.6.1). Catalysed by ribose-phosphate pyrophosphokinase: Pedsa_2657.
- 1-(5'-Phosphoribosyl)-5-amino-4-imidazolecarboxamide <=> 5-Amino-4-imidazolecarboxyamide. 1-(5'-Phosphoribosyl)-5-amino-4-imidazolecarboxamide + Diphosphate <=> 5-Amino-4-imidazolecarboxyamide + 5-Phospho-alpha-D-ribose 1-diphosphate (R04378, EC 2.4.2.7). Catalysed by adenine phosphoribosyltransferase: Pedsa_2275.
- AMP => Adenine. AMP + H2O <=> Adenine + D-Ribose 5-phosphate (R00182, EC 3.2.2.4). Catalysed by AMP nucleosidase: Pedsa_1865.
- Hypoxanthine => IMP. IMP + Diphosphate <=> Hypoxanthine + 5-Phospho-alpha-D-ribose 1-diphosphate (R01132, EC 2.4.2.8). Catalysed by hypoxanthine phosphoribosyltransferase: Pedsa_3015.
- Adenine <=> Deoxyadenosine. Deoxyadenosine + Orthophosphate <=> Adenine + 2-Deoxy-D-ribose 1-phosphate (R02557, EC 2.4.2.1). Catalysed by purine-nucleoside phosphorylase: Pedsa_1335.
- Deoxyadenosine => dAMP. ATP + Deoxyadenosine <=> ADP + dAMP (R02089, EC 2.7.1.76). Catalysed by deoxyadenosine/deoxycytidine kinase: Pedsa_0621.
- dAMP <=> dADP. ATP + dAMP <=> ADP + dADP (R01547, EC 2.7.4.3). Catalysed by adenylate kinase: Pedsa_2338.
- dAMP <=> Deoxyadenosine. dAMP + H2O <=> Deoxyadenosine + Orthophosphate (R02088, EC 3.1.3.5). Catalysed by 5'/3'-nucleotidase: 5'-nucleotidase, Pedsa_0276.
- Deoxyinosine <=> Hypoxanthine. Deoxyinosine + Orthophosphate <=> Hypoxanthine + 2-Deoxy-D-ribose 1-phosphate (R02748, EC 2.4.2.1). Catalysed by purine-nucleoside phosphorylase: Pedsa_1335.
- AMP <=> Adenine. AMP + Diphosphate <=> Adenine + 5-Phospho-alpha-D-ribose 1-diphosphate (R00190, EC 2.4.2.7). Catalysed by adenine phosphoribosyltransferase: Pedsa_2275.
- Adenosine <=> Adenine. Adenosine + Orthophosphate <=> Adenine + alpha-D-Ribose 1-phosphate (R01561, EC 2.4.2.1). Catalysed by purine-nucleoside phosphorylase: Pedsa_1335.
- Xanthine => Xanthosine 5'-phosphate. Xanthosine 5'-phosphate + Diphosphate <=> Xanthine + 5-Phospho-alpha-D-ribose 1-diphosphate (R02142, EC 2.4.2.8). Catalysed by hypoxanthine phosphoribosyltransferase: Pedsa_3015.
- Xanthosine 5'-phosphate => Xanthosine. Xanthosine 5'-phosphate + H2O <=> Xanthosine + Orthophosphate (R02719, EC 3.1.3.5). Catalysed by 5'/3'-nucleotidase: 5'-nucleotidase, Pedsa_0276.
- Xanthosine <=> Xanthine. Xanthosine + Orthophosphate <=> Xanthine + alpha-D-Ribose 1-phosphate (R02297, EC 2.4.2.1). Catalysed by purine-nucleoside phosphorylase: Pedsa_1335.
- Guanine => GMP. GMP + Diphosphate <=> Guanine + 5-Phospho-alpha-D-ribose 1-diphosphate (R01229, EC 2.4.2.8). Catalysed by hypoxanthine phosphoribosyltransferase: Pedsa_3015.
- dGTP => dGMP. dGTP + H2O <=> dGMP + Diphosphate (R01855, EC 3.6.1.-). Catalysed by XTP/dITP diphosphohydrolase: Pedsa_3438.
- dGMP <=> Deoxyguanosine. dGMP + H2O <=> Deoxyguanosine + Orthophosphate (R01968, EC 3.1.3.5). Catalysed by 5'/3'-nucleotidase: 5'-nucleotidase, Pedsa_0276.
- dGMP <=> dGDP. ATP + dGMP <=> ADP + dGDP (R02090, EC 2.7.4.8). Catalysed by guanylate kinase: Pedsa_2744.
- N6-Succino-2-amino-2'-deoxyadenylate => dZMP. N6-Succino-2-amino-2'-deoxyadenylate <=> dZMP + Fumarate (R12851, EC 4.3.2.2). Catalysed by adenylosuccinate lyase: Pedsa_1738.
- dZMP => dZDP. dZMP + ATP <=> dZDP + ADP (R12852, EC 2.7.4.8). Catalysed by guanylate kinase: Pedsa_2744.
- dZDP => dZTP. dZDP + ATP <=> dZTP + ADP (R12853, EC 2.7.4.6). Catalysed by nucleoside-diphosphate kinase: Pedsa_3605.
- Deoxyguanosine <=> Guanine. Deoxyguanosine + Orthophosphate <=> Guanine + 2-Deoxy-D-ribose 1-phosphate (R01969, EC 2.4.2.1). Catalysed by purine-nucleoside phosphorylase: Pedsa_1335.
- dGTP => Deoxyguanosine. dGTP + H2O <=> Deoxyguanosine + Triphosphate (R01856, EC 3.1.5.1). Catalysed by dGTPase: Pedsa_0027.
- GTP => Guanosine 3'-diphosphate 5'-triphosphate. ATP + GTP <=> AMP + Guanosine 3'-diphosphate 5'-triphosphate (R00429, EC 2.7.6.5). Catalysed by GTP diphosphokinase / guanosine-3',5'-bis(diphosphate) 3'-diphosphatase: Pedsa_2021.
- Guanosine 3'-diphosphate 5'-triphosphate <=> Guanosine 3',5'-bis(diphosphate). Guanosine 3'-diphosphate 5'-triphosphate + H2O <=> Guanosine 3',5'-bis(diphosphate) + Orthophosphate (R03409, EC 3.6.1.11, 3.6.1.40). Catalysed by exopolyphosphatase / guanosine-5'-triphosphate,3'-diphosphate pyrophosphatase: Pedsa_0148, Pedsa_1737.
- Guanosine 3',5'-bis(diphosphate) <=> GDP. Guanosine 3',5'-bis(diphosphate) + H2O <=> GDP + Diphosphate (R00336, EC 3.1.7.2). Catalysed by GTP diphosphokinase / guanosine-3',5'-bis(diphosphate) 3'-diphosphatase: Pedsa_2021.
- IDP <=> ITP. ATP + IDP <=> ADP + ITP (R00722, EC 2.7.4.6). Catalysed by nucleoside-diphosphate kinase: Pedsa_3605.
- ITP => IMP. ITP + H2O <=> IMP + Diphosphate (R00720, EC 3.6.1.66). Catalysed by XTP/dITP diphosphohydrolase: Pedsa_3438.
- ADP-ribose => D-Ribose 5-phosphate. ADP-ribose + H2O <=> AMP + D-Ribose 5-phosphate (R01054, EC 3.6.1.13, 3.6.1.-). Catalysed by ADP-ribose diphosphatase: Pedsa_0003.
- alpha-D-Ribose 1-phosphate <=> D-Ribose 5-phosphate (R01057, EC 5.4.2.2). Catalysed by phosphoglucomutase: Pedsa_1482.
- XTP => Xanthosine 5'-phosphate. XTP + H2O <=> Xanthosine 5'-phosphate + Diphosphate (R02720, EC 3.6.1.66). Catalysed by XTP/dITP diphosphohydrolase: Pedsa_3438.
- dIDP <=> dITP. ATP + dIDP <=> ADP + dITP (R03530, EC 2.7.4.6). Catalysed by nucleoside-diphosphate kinase: Pedsa_3605.
- dITP => 2'-Deoxyinosine 5'-phosphate. dITP + H2O <=> 2'-Deoxyinosine 5'-phosphate + Diphosphate (R03531, EC 3.6.1.66). Catalysed by XTP/dITP diphosphohydrolase: Pedsa_3438.
- 3'-AMP => Adenosine. 3'-AMP + H2O <=> Adenosine + Orthophosphate (R01562, EC 3.1.3.6). Catalysed by 5'/3'-nucleotidase: 5'-nucleotidase, Pedsa_0276.
- Guanosine 3'-phosphate => Guanosine. Guanosine 3'-phosphate + H2O <=> Guanosine + Orthophosphate (R02148, EC 3.1.3.6). Catalysed by 5'/3'-nucleotidase: 5'-nucleotidase, Pedsa_0276.
- Sulfate => Adenylyl sulfate. ATP + Sulfate <=> Diphosphate + Adenylyl sulfate (R00529, EC 2.7.7.4). Catalysed by sulfate adenylyltransferase subunit 1: Pedsa_0240; sulfate adenylyltransferase subunit 2: Pedsa_0239.

## Modules complete in this genome
- De novo purine biosynthesis, PRPP + glutamine => IMP (M00048)
- Adenine ribonucleotide biosynthesis, IMP => ADP,ATP (M00049)
- Guanine ribonucleotide biosynthesis, IMP => GDP,GTP (M00050)
- Deoxyribonucleotide biosynthesis, ADP/GDP/CDP/UDP => dATP/dGTP/dCTP/dUTP (M00053)
- PRPP biosynthesis, ribose-5P => PRPP (M00005)
